Gluconeogenesis in Kribbella amoyensis

Class: Carbohydrate biosynthesis. Proteins placed by automatic annotation (unreviewed entries).

Member: phosphoenolpyruvate carboxykinase (GTP) (EC 4.1.1.32). Genes: pckG (FB561_1943, A0A561BPS0)
  oxaloacetate + GTP = phosphoenolpyruvate + GDP + CO2 [RHEA:10388]
Member: fructose-bisphosphatase (EC 3.1.3.11). Genes: FB561_7254 (A0A561B3D2)
  beta-D-fructose 1,6-bisphosphate + H2O = beta-D-fructose 6-phosphate + phosphate [RHEA:11064]
Member: pyruvate, water dikinase (EC 2.7.9.2). Genes: FB561_5779 (A0A561C070), FB561_5800 (A0A561C086)
  pyruvate + ATP + H2O = phosphoenolpyruvate + AMP + phosphate + 2 H(+) [RHEA:11364]
Member: triose-phosphate isomerase (EC 5.3.1.1). Genes: tpiA (FB561_5601, A0A561BZU4)
  D-glyceraldehyde 3-phosphate = dihydroxyacetone phosphate [RHEA:18585]
